One subsystem of AGORA2 Erysipelatoclostridium ramosum ERR1203924, a genome-scale metabolic model of Erysipelatoclostridium ramosum ERR1203924, version 2.01: 21 reactions and 32 genes.

- cellobiose + H2O => 2 D-glucose in the cytosol. 1,4-beta-D-Glucan glucohydrolase (EC 3.2.1.21), encoded by ERR1203924.contigs.RAST.CDS.625 or ERR1203924.contigs.RAST.CDS.1602 or ERR1203924.contigs.RAST.CDS.2808 or ERR1203924.contigs.RAST.CDS.3429 or ERR1203924.contigs.RAST.CDS.2638 or ERR1203924.contigs.RAST.CDS.2335 or ERR1203924.contigs.RAST.CDS.1935 or ERR1203924.contigs.RAST.CDS.1181 or ERR1203924.contigs.RAST.CDS.1480 or ERR1203924.contigs.RAST.CDS.423 or ERR1203924.contigs.RAST.CDS.2336 or ERR1203924.contigs.RAST.CDS.173 or ERR1203924.contigs.RAST.CDS.2263.
- H2O + alpha-Methyl-D-glucoside <=> D-glucose + methanol in the cytosol. beta-glucosidase (methyl-alpha-D-glucoside) (EC 3.2.1.21), encoded by ERR1203924.contigs.RAST.CDS.2336 or ERR1203924.contigs.RAST.CDS.1480 or ERR1203924.contigs.RAST.CDS.1181 or ERR1203924.contigs.RAST.CDS.423 or ERR1203924.contigs.RAST.CDS.173 or ERR1203924.contigs.RAST.CDS.2263 or ERR1203924.contigs.RAST.CDS.625 or ERR1203924.contigs.RAST.CDS.1602 or ERR1203924.contigs.RAST.CDS.3429 or ERR1203924.contigs.RAST.CDS.2808 or ERR1203924.contigs.RAST.CDS.1935 or ERR1203924.contigs.RAST.CDS.2638 or ERR1203924.contigs.RAST.CDS.2335.
- H2O + beta-Methylglucoside <=> D-glucose + methanol in the cytosol. beta-glucosidase (EC 3.2.1.21), encoded by ERR1203924.contigs.RAST.CDS.173 or ERR1203924.contigs.RAST.CDS.2263 or ERR1203924.contigs.RAST.CDS.1181 or ERR1203924.contigs.RAST.CDS.1480 or ERR1203924.contigs.RAST.CDS.423 or ERR1203924.contigs.RAST.CDS.2336 or ERR1203924.contigs.RAST.CDS.3429 or ERR1203924.contigs.RAST.CDS.2638 or ERR1203924.contigs.RAST.CDS.2808 or ERR1203924.contigs.RAST.CDS.1935 or ERR1203924.contigs.RAST.CDS.2335 or ERR1203924.contigs.RAST.CDS.625 or ERR1203924.contigs.RAST.CDS.1602.
- Dextrin + 5 H2O => 6 D-glucose in the cytosol. Maltodextrin glucosidase (dextrin) (EC 3.2.1.20), encoded by ERR1203924.contigs.RAST.CDS.2608.
- H2O + Sucrose 6-phosphate => D-Fructose + D-Glucose 6-phosphate in the cytosol. beta-fructofuranosidase (EC 3.2.1.26), encoded by ERR1203924.contigs.RAST.CDS.689 or ERR1203924.contigs.RAST.CDS.1078.
- ADP alpha-D-glucoside(2-) => ADP + Glycogen + H+ in the cytosol. glycogen synthase (ADPGlc) (EC 2.4.1.21), encoded by ERR1203924.contigs.RAST.CDS.2884.
- Glycogen + phosphate => D-Glucose 1-phosphate in the cytosol. glycogen phosphorylase, encoded by ERR1203924.contigs.RAST.CDS.1031.
- H2O + Isomaltose, Brachiose => 2 D-glucose in the cytosol. Isomaltose 6-alpha-D-glucanohydrolase (EC 3.2.1.10), encoded by ERR1203924.contigs.RAST.CDS.2608.
- H2O + Maltose 6-phosphate => D-Glucose 6-phosphate + D-glucose in the cytosol. maltose-6-phosphate hydrolase (EC 3.2.1.122), encoded by ERR1203924.contigs.RAST.CDS.616 or ERR1203924.contigs.RAST.CDS.364 or ERR1203924.contigs.RAST.CDS.3050 or ERR1203924.contigs.RAST.CDS.165 or ERR1203924.contigs.RAST.CDS.477 or ERR1203924.contigs.RAST.CDS.478 or ERR1203924.contigs.RAST.CDS.1259.
- H2O + alpha,alpha-Trehalose 6-phosphate => D-Glucose 6-phosphate + D-glucose in the cytosol. trehalose-6-phosphate hydrolase (EC 3.2.1.93), encoded by ERR1203924.contigs.RAST.CDS.499 or ERR1203924.contigs.RAST.CDS.3118.
- Maltose + maltotriose => D-glucose + Maltotetraose in the cytosol. Amylomaltase (maltotriose) (EC 2.4.1.25), encoded by ERR1203924.contigs.RAST.CDS.2492.
- Maltose + Maltotetraose => D-glucose + maltopentaose in the cytosol. Amylomaltase (maltotetraose) (EC 2.4.1.25), encoded by ERR1203924.contigs.RAST.CDS.2492.
- Maltose + maltopentaose => D-glucose + Maltohexaose in the cytosol. Amylomaltase (maltopentaose) (EC 2.4.1.25), encoded by ERR1203924.contigs.RAST.CDS.2492.
- Maltose + Maltohexaose => D-glucose + maltoheptaose in the cytosol. Amylomaltase (maltohexaose) (EC 2.4.1.25), encoded by ERR1203924.contigs.RAST.CDS.2492.
- H2O + maltoheptaose => D-glucose + Maltohexaose in the cytosol. Maltodextrin glucosidase (maltoheptaose) (EC 3.2.1.1), encoded by ERR1203924.contigs.RAST.CDS.2608.
- H2O + Maltohexaose => D-glucose + maltopentaose in the cytosol. Maltodextrin glucosidase (maltohexaose) (EC 3.2.1.1), encoded by ERR1203924.contigs.RAST.CDS.2608.
- H2O + maltopentaose => D-glucose + Maltotetraose in the cytosol. Maltodextrin glucosidase (maltopentaose) (EC 3.2.1.1), encoded by ERR1203924.contigs.RAST.CDS.2608.
- H2O + Maltotetraose => D-glucose + maltotriose in the cytosol. Maltodextrin glucosidase (maltotetraose) (EC 3.2.1.1), encoded by ERR1203924.contigs.RAST.CDS.2608.
- H2O + maltotriose => D-glucose + Maltose in the cytosol. Maltodextrin Glucosidase (Maltotriose) (EC 3.2.1.20), encoded by ERR1203924.contigs.RAST.CDS.2608.
- H2O + Maltose => 2 D-glucose in the cytosol. Alpha-Glucosidase (EC 3.2.1.20), encoded by ERR1203924.contigs.RAST.CDS.2608.
- Acetyl-CoA + Maltose <=> Acetyl-maltose + CoA in the cytosol. maltose O-acetyltransferase (EC 2.3.1.79), encoded by ERR1203924.contigs.RAST.CDS.2559 or ERR1203924.contigs.RAST.CDS.2759 or ERR1203924.contigs.RAST.CDS.497 or ERR1203924.contigs.RAST.CDS.2758.

Genes: ERR1203924.contigs.RAST.CDS.2492, ERR1203924.contigs.RAST.CDS.625, ERR1203924.contigs.RAST.CDS.1602, ERR1203924.contigs.RAST.CDS.2808, ERR1203924.contigs.RAST.CDS.3429, ERR1203924.contigs.RAST.CDS.2638, ERR1203924.contigs.RAST.CDS.2335, ERR1203924.contigs.RAST.CDS.1935, ERR1203924.contigs.RAST.CDS.1181, ERR1203924.contigs.RAST.CDS.1480, ERR1203924.contigs.RAST.CDS.423, ERR1203924.contigs.RAST.CDS.2336, ERR1203924.contigs.RAST.CDS.173, ERR1203924.contigs.RAST.CDS.2263, ERR1203924.contigs.RAST.CDS.2608, ERR1203924.contigs.RAST.CDS.689, ERR1203924.contigs.RAST.CDS.1078, ERR1203924.contigs.RAST.CDS.1031, ERR1203924.contigs.RAST.CDS.2884, ERR1203924.contigs.RAST.CDS.616, ERR1203924.contigs.RAST.CDS.364, ERR1203924.contigs.RAST.CDS.3050, ERR1203924.contigs.RAST.CDS.165, ERR1203924.contigs.RAST.CDS.477, ERR1203924.contigs.RAST.CDS.478, ERR1203924.contigs.RAST.CDS.1259, ERR1203924.contigs.RAST.CDS.2559, ERR1203924.contigs.RAST.CDS.2759, ERR1203924.contigs.RAST.CDS.497, ERR1203924.contigs.RAST.CDS.2758, ERR1203924.contigs.RAST.CDS.499, ERR1203924.contigs.RAST.CDS.3118

Subsystem: Starch and sucrose metabolism